GMP biosynthesis in Dyella monticola

Class: Purine metabolism. Proteins placed by automatic annotation (unreviewed entries).

Sub-pathway: GMP from XMP (L-Gln route)
Step 1 of 1: GMP synthase (glutamine-hydrolyzing) (EC 6.3.5.2). Genes: guaA (DWU98_05490, A0A370X5R1)
  XMP + L-glutamine + ATP + H2O = GMP + L-glutamate + AMP + diphosphate + 2 H(+) [RHEA:11680]
